pyrimidine ribonucleosides salvage I

Organism: Amaranthus hypochondriacus
Source: AhypochondriacusCyc enzyme list, placed on PMN pathways by enzyme name (computationally predicted pathway/genome database)

Reactions in order:
1. H+ + H2O + cytidine => uridine + ammonium (EC 3.5.4.5; CYTIDEAM2-RXN)
   enzyme: cytidine deaminase, encoded by AH021147
2. uridine + ATP => H+ + UMP + ADP (EC 2.7.1.48; URIDINEKIN-RXN)
   enzyme: uridine kinase, encoded by AH023765, AH015876, AH005454, AH005353, AH011737, AH004103, AH002614
3. cytidine + ATP => CMP + ADP + H+ (EC 2.7.1.48, 2.7.1.213; CYTIKIN-RXN)
   no enzyme is linked to this step in the database

Genes (8): AH021147, AH023765, AH015876, AH005454, AH005353, AH011737, AH004103, AH002614

Identifier: PWY-7193
Pathway class: Pyrimidine Nucleotide Salvage
Part of: superpathway of pyrimidine ribonucleosides salvage
Linked pathways: CMP -> CMP phosphorylation; UMP -> UTP and CTP de novo biosynthesis
Evidence in the reference record: experimental

Summary (from the reference record of this pathway):
General Background The essential ribonucleoside triphosphates (UTP and CTP) can be synthesized either de novo (see superpathway of pyrimidine ribonucleotides de novo biosynthesis) or by utilizing free pyrimidine bases (uracil and cytosine) or their nucleosides (uridine and cytidine) by importing them from the environment. Both free bases and nucleosides can be imported into the cell by specialized transporters [PMID 8982282, 22616996, 22857534]. On the other hand, nucleotides (which are phosphorylated) can not be imported due to their negative charge, and thus can not be salvaged from the environment. Salvage is very important for many types of organisms and cells. Studies with the plant Arabidopsis thaliana showed that uracil salvage is necessary for early development [PMID 19563437] and that uridine salvage plays a crucial role in photoassimilate allocation and partioning [PMID 21828290]. The inability to salvage uracil caused a light-dependent dramatic pale-green to albino phenotype, dwarfism and the inability to produce viable progeny in loss-of-function mutants [PMID 19563437]. In mammals it is generally accepted that only the liver and kidney maintain de novo pyrimidine and purine synthesis, and supply other tissues and organs, including the brain, with pyrimidine nucleosides (mainly uridine) and purine nucleosides and bases for nucleotide synthesis [PMID 11782482, 15772079, 16769123]. Any of the pyrimidine bases and pyrimidine nucleosides can in theory serve as a total source of pyrimidine for ribonucleoside triphosphates biosynthesis (and subsequently for deoxyribonucleoside triphosphates synthesis). It is well documented that yeast prefer to salvage nucleobases, while animals prefer the salvage of nucleosides. About This Pathway The key enzyme in this salvage pathway is uridine-cytidine kinase (also known as uridine kinase, EC 2.7.1.48). This enzyme catalyzes the phosphorylation of the nucleosides uridine and cytidine to their monophosphate forms. The enzyme is found in archaea, bacteria, fungi, plants and animals, although some differences exists among the enzymes. For example, the enzyme from Escherichia coli prefers GTP as the phosphate donor [PMID 211379], while the mammalian enzyme prefers ATP. The enzymes from Arabidopsis thaliana are dual-domain proteins, with the second domain resembling EC 2.4.2.9, uracil phosphoribosyltransferase, although they were shown to lack such activity [PMID 19563437]. Another enzyme that participates in the salvage of nucleosides is cytidine deaminase (EC 3.5.4.5). It has been shown in Escherichia coli that exogenously supplied cytidine is not directly converted to CMP. Instead, a very active cytidine deaminase converts it rapidly to uridine, which is phosphorylated to UMP, and eventually converted to UTP and CTP. However, exogenously supplied cytidine will be phosphorylated to CMP if cytidine deaminase is blocked by mutation. This pathway was shown to be the exclusive pyrimidine ribonucleoside salvage pathway operating in potato tubers [PMID 12244448].
